Organism: Glycomyces buryatensis. Proteins placed by automatic annotation (unreviewed entries).

Other members. Genes: lspA (FAB82_18175, A0A4S8Q9U6)

Pathway: lipoprotein biosynthesis (signal peptide cleavage) (protein modification) in Glycomyces buryatensis.
